A KEGG organism pathway
Organism: Glycomyces sp. TRM65418 (Prokaryotes > Bacteria > Actinomycetota > Glycomyces)
The steps and any description are KEGG's general ones. This genome's genes are matched to them by orthology.

Reactions
  D-Glucose 1-phosphate => UDP-glucose. UTP + D-Glucose 1-phosphate <=> Diphosphate + UDP-glucose (R00289, EC 2.7.7.9). Catalysed by UTP--glucose-1-phosphate uridylyltransferase: K3N28_11315.
  D-Glucose => D-Glucose 6-phosphate. ATP + D-Glucose <=> ADP + D-Glucose 6-phosphate (R00299, EC 2.7.1.2). Catalysed by glucokinase: K3N28_03380, K3N28_22555.
  D-Glucose 6-phosphate <=> D-Fructose 6-phosphate (R00771, EC 5.3.1.9). Catalysed by glucose-6-phosphate isomerase: K3N28_14705.
  UDP-glucose + D-Glucose 6-phosphate => alpha,alpha'-Trehalose 6-phosphate. UDP-glucose + alpha-D-Glucose 6-phosphate <=> UDP + alpha,alpha'-Trehalose 6-phosphate (R02737, EC 2.4.1.15). Catalysed by trehalose 6-phosphate synthase: K3N28_03625.
  Cellulose => Cellobiose. Cellulose + H2O <=> Cellulose + Cellobiose (R02886, EC 3.2.1.91). Catalysed by cellulose 1,4-beta-cellobiosidase: K3N28_06925, K3N28_06930.
  Cellobiose => D-Glucose. Cellobiose + H2O <=> 2 D-Glucose (R00306, EC 3.2.1.21). Catalysed by beta-glucosidase: K3N28_04395, K3N28_13180, K3N28_14365, K3N28_18320; beta-glucosidase: K3N28_04280, K3N28_09500, K3N28_16260.
  Cellulose => Cellodextrin. Cellulose + H2O <=> Cellulose + Cellodextrin (R11307, EC 3.2.1.4). Catalysed by endoglucanase: K3N28_10435, K3N28_14975, K3N28_15155, K3N28_15535.
  Cellodextrin => Cellobiose + D-Glucose. Cellodextrin + (n-2) H2O <=> (n-2) D-Glucose + Cellobiose (R02887, EC 3.2.1.21). Catalysed by beta-glucosidase: K3N28_04395, K3N28_13180, K3N28_14365, K3N28_18320; beta-glucosidase: K3N28_04280, K3N28_09500, K3N28_16260.
  Cellodextrin <=> Cellobiose (R11308, EC 3.2.1.4, 3.2.1.91). Catalysed by endoglucanase: K3N28_10435, K3N28_14975, K3N28_15155, K3N28_15535; cellulose 1,4-beta-cellobiosidase: K3N28_06925, K3N28_06930.
  Starch <=> Dextrin + Maltose (R02112, EC 3.2.1.1). Catalysed by alpha-amylase: K3N28_05565, K3N28_15425; maltose alpha-D-glucosyltransferase / alpha-amylase: K3N28_01110.
  Maltose => D-Glucose. Maltose + H2O <=> 2 D-Glucose (R00028, EC 3.2.1.20). Catalysed by alpha-glucosidase: K3N28_01720, K3N28_09480, K3N28_09985, K3N28_16130, K3N28_16675.
  Maltose <=> alpha,alpha-Trehalose (R01557, EC 5.4.99.16). Catalysed by maltose alpha-D-glucosyltransferase / alpha-amylase: K3N28_01110.
  Maltodextrin => Maltose. Maltodextrin + H2O <=> Maltose (R11262, EC 3.2.1.1). Catalysed by alpha-amylase: K3N28_05565, K3N28_15425; maltose alpha-D-glucosyltransferase / alpha-amylase: K3N28_01110.
  Sucrose => D-Glucose + D-Fructose. Sucrose + H2O <=> D-Fructose + D-Glucose (R00801, EC 3.2.1.20). Catalysed by alpha-glucosidase: K3N28_01720, K3N28_09480, K3N28_09985, K3N28_16130, K3N28_16675.
  D-Fructose => D-Fructose 6-phosphate. ATP + D-Fructose <=> ADP + D-Fructose 6-phosphate (R00760, EC 2.7.1.4). Catalysed by fructokinase: K3N28_07615, K3N28_07815, K3N28_15570.
  beta-D-Glucoside => D-Glucose. beta-D-Glucoside + H2O <=> D-Glucose + ROH (R03527, EC 3.2.1.21). Catalysed by beta-glucosidase: K3N28_04395, K3N28_13180, K3N28_14365, K3N28_18320; beta-glucosidase: K3N28_04280, K3N28_09500, K3N28_16260.

This pathway is Starch and sucrose metabolism - Glycomyces sp. TRM65418.
KEGG pathway gly00500
Class: Metabolism > Carbohydrate metabolism
